Siroheme biosynthesis in Larkinella arboricola

Class: Porphyrin-containing compound metabolism. Proteins placed by automatic annotation (unreviewed entries).

Sub-pathway: sirohydrochlorin from precorrin-2
Step 1 of 1: precorrin-2 dehydrogenase (EC 1.3.1.76). Genes: LX87_04438 (A0A327WU32)
  precorrin-2 + NAD(+) = sirohydrochlorin + NADH + 2 H(+) [RHEA:15613]
